Organism: Linum usitatissimum
Source: PlantRegMap

Targets with a motif in a conserved element (59):
Lus10040222.g Lus10037901.g Lus10023636.g Lus10014869.g Lus10032762.g Lus10028267.g Lus10005140.g Lus10009816.g Lus10014632.g Lus10001651.g Lus10030404.g Lus10002321.g Lus10023242.g Lus10020829.g Lus10029585.g Lus10019344.g Lus10031321.g Lus10027091.g Lus10039603.g Lus10028210.g Lus10026302.g Lus10028416.g Lus10010802.g Lus10043301.g Lus10029127.g
Lus10041588.g Lus10042313.g Lus10037262.g Lus10034269.g Lus10022547.g Lus10006111.g Lus10015179.g Lus10019839.g Lus10005756.g Lus10038627.g Lus10028207.g Lus10010630.g Lus10022339.g Lus10015085.g Lus10012664.g Lus10007391.g Lus10040921.g Lus10042367.g Lus10012680.g Lus10033061.g Lus10005673.g Lus10012601.g Lus10034907.g Lus10017053.g Lus10037150.g
Lus10033090.g Lus10022884.g Lus10034648.g Lus10018933.g Lus10030160.g Lus10001122.g Lus10026097.g Lus10011391.g Lus10033956.g

Regulon: Lus10017856.g targets
